Organism: Mus musculus (translated from human by orthology)
Evidence: text mining, prediction, high-throughput screens or automatic expansion of pathway diagrams; not curated as such by hand

Text-mined or predicted regulation:
Cd244 (Natural killer cell receptor 2B4) acts on [this gene product] [REACH; PMID 26022178]
Hmbox1 induces transcription of [this gene product] [ExTRI; PMID 21706044]
Kat7 (Histone acetyltransferase KAT7) induces transcription of [this gene product] [ExTRI; PMID 23235109]
Transcription factors without a cited paper, each regulates transcription of [this gene product]: Cebpa, Ctcf, Ets1, Foxa1, Stat1, Tfap2c [PAZAR, DoRothEA confidence D]; Ep300 [ENCODE-proximal]; Kmt2a, Stat5b [ReMap, DoRothEA confidence D]
Phosphorylation at Ser9 by [this gene product] [REACH; PMID 26022178]; Cd244 [REACH; PMID 26022178]

Target: Klrk1
Identifier: O54709
Protein name: NKG2-D type II integral membrane protein